One subsystem of EMBL GEMs Streptomyces guanduensis CGMCC 4 2022, a genome-scale metabolic model of Streptomyces guanduensis CGMCC 4 2022: 5 reactions and 5 genes.
The model file names no subsystems; reactions are grouped by the subsystem or pathway that their identifiers have in BiGG, VMH, KEGG or MetaCyc, so a group may be only a fragment of its pathway.

reaction | equation | compartment | EC | gene rule | PMID
Acetyl CoA C acyltransferase  decanoyl CoA | Acetyl-CoA + Decanoyl CoA <=> 3-Oxododecanoyl-CoA + Coenzyme A | cytosol | 2.3.1.16 | WP_093784872.1 | -
Acetyl CoA C acyltransferase  dodecanoyl CoA | Acetyl-CoA + Dodecanoyl CoA n C120CoA <=> 3-Oxotetradecanoyl-CoA + Coenzyme A | cytosol | - | WP_093784872.1 | -
Acyl CoA dehydrogenase  2 methylbutnoyl CoA | O2 + 2 2-Methylbutanoyl-CoA => 2 H2O + 2 Trans-2-Methylbut-2-enoyl-CoA | cytosol | 1.3.99.2 | WP_093785556.1 or WP_093786817.1 | -
Acyl CoA dehydrogenase  decanoyl CoA | Nicotinamide adenine dinucleotide + Decanoyl CoA <=> Trans-Dec-2-enoyl-CoA + H+ + Nicotinamide adenine dinucleotide - reduced | cytosol | 1.1.1, 1.3.99.3 | WP_093784843.1 or WP_093788056.1 | -
Acyl CoA dehydrogenase  dodecanoyl CoA | Nicotinamide adenine dinucleotide + Dodecanoyl CoA n C120CoA <=> H+ + Nicotinamide adenine dinucleotide - reduced + Trans Dodec 2 enoyl CoA | cytosol | - | WP_093784843.1 or WP_093788056.1 | -

Subsystem: Lipids